Pathway: Purine metabolism - Methylobacterium radiotolerans
KEGG pathway mrd00230
Organism: Methylobacterium radiotolerans (Prokaryotes > Bacteria > Alphaproteobacteria > Methylobacterium)
The steps and any description are KEGG's general ones. This genome's genes are matched to them by orthology.
Class: Metabolism > Nucleotide metabolism

## De novo purine biosynthesis, PRPP + glutamine => IMP (module M00048, complete in this genome)
(1) 5-Phospho-alpha-D-ribose 1-diphosphate + L-Glutamine => 5-Phosphoribosylamine. 5-Phosphoribosylamine + Diphosphate + L-Glutamate <=> L-Glutamine + 5-Phospho-alpha-D-ribose 1-diphosphate + H2O (R01072, EC 2.4.2.14). Catalysed by amidophosphoribosyltransferase: Mrad2831_3894.
(2) 5-Phosphoribosylamine => 5'-Phosphoribosylglycinamide. ATP + 5-Phosphoribosylamine + Glycine <=> ADP + Orthophosphate + 5'-Phosphoribosylglycinamide (R04144, EC 6.3.4.13). Catalysed by phosphoribosylamine---glycine ligase: Mrad2831_1523.
(3) 5'-Phosphoribosylglycinamide => 5'-Phosphoribosyl-N-formylglycinamide. 10-Formyltetrahydrofolate + 5'-Phosphoribosylglycinamide <=> Tetrahydrofolate + 5'-Phosphoribosyl-N-formylglycinamide (R04325, EC 2.1.2.2). Catalysed by phosphoribosylglycinamide formyltransferase 1: Mrad2831_0490.
(4) 5'-Phosphoribosyl-N-formylglycinamide => 2-(Formamido)-N1-(5'-phosphoribosyl)acetamidine. ATP + 5'-Phosphoribosyl-N-formylglycinamide + L-Glutamine + H2O <=> ADP + Orthophosphate + 2-(Formamido)-N1-(5'-phosphoribosyl)acetamidine + L-Glutamate (R04463, EC 6.3.5.3). Catalysed by phosphoribosylformylglycinamidine synthase subunit PurS: Mrad2831_4361; phosphoribosylformylglycinamidine synthase subunit PurQ / glutaminase: Mrad2831_4360; phosphoribosylformylglycinamidine synthase subunit PurL: Mrad2831_1127.
(5) 2-(Formamido)-N1-(5'-phosphoribosyl)acetamidine => Aminoimidazole ribotide. ATP + 2-(Formamido)-N1-(5'-phosphoribosyl)acetamidine <=> ADP + Orthophosphate + Aminoimidazole ribotide (R04208, EC 6.3.3.1). Catalysed by phosphoribosylformylglycinamidine cyclo-ligase: Mrad2831_0491.
(6) Aminoimidazole ribotide => 5-Carboxyamino-1-(5-phospho-D-ribosyl)imidazole. ATP + Aminoimidazole ribotide + HCO3- <=> ADP + Orthophosphate + 5-Carboxyamino-1-(5-phospho-D-ribosyl)imidazole (R07404, EC 6.3.4.18). Catalysed by 5-(carboxyamino)imidazole ribonucleotide synthase: Mrad2831_1063.
(7) 5-Carboxyamino-1-(5-phospho-D-ribosyl)imidazole <=> 1-(5-Phospho-D-ribosyl)-5-amino-4-imidazolecarboxylate (R07405, EC 5.4.99.18). Catalysed by 5-(carboxyamino)imidazole ribonucleotide mutase: Mrad2831_1064.
(8) 1-(5-Phospho-D-ribosyl)-5-amino-4-imidazolecarboxylate <=> 1-(5'-Phosphoribosyl)-5-amino-4-(N-succinocarboxamide)-imidazole. ATP + 1-(5-Phospho-D-ribosyl)-5-amino-4-imidazolecarboxylate + L-Aspartate <=> ADP + Orthophosphate + 1-(5'-Phosphoribosyl)-5-amino-4-(N-succinocarboxamide)-imidazole (R04591, EC 6.3.2.6). Catalysed by phosphoribosylaminoimidazole-succinocarboxamide synthase: Mrad2831_2949, Mrad2831_3487.
(9) 1-(5'-Phosphoribosyl)-5-amino-4-(N-succinocarboxamide)-imidazole <=> 1-(5'-Phosphoribosyl)-5-amino-4-imidazolecarboxamide. 1-(5'-Phosphoribosyl)-5-amino-4-(N-succinocarboxamide)-imidazole <=> Fumarate + 1-(5'-Phosphoribosyl)-5-amino-4-imidazolecarboxamide (R04559, EC 4.3.2.2). Catalysed by adenylosuccinate lyase: Mrad2831_5635.
(10) 1-(5'-Phosphoribosyl)-5-amino-4-imidazolecarboxamide => 1-(5'-Phosphoribosyl)-5-formamido-4-imidazolecarboxamide. 10-Formyltetrahydrofolate + 1-(5'-Phosphoribosyl)-5-amino-4-imidazolecarboxamide <=> Tetrahydrofolate + 1-(5'-Phosphoribosyl)-5-formamido-4-imidazolecarboxamide (R04560, EC 2.1.2.3). Catalysed by phosphoribosylaminoimidazolecarboxamide formyltransferase / IMP cyclohydrolase: Mrad2831_5593.
(11) 1-(5'-Phosphoribosyl)-5-formamido-4-imidazolecarboxamide <=> IMP. IMP + H2O <=> 1-(5'-Phosphoribosyl)-5-formamido-4-imidazolecarboxamide (R01127, EC 3.5.4.10). Catalysed by phosphoribosylaminoimidazolecarboxamide formyltransferase / IMP cyclohydrolase: Mrad2831_5593.

## Adenine ribonucleotide degradation, AMP => Urate (module M00958, complete in this genome)
(1) AMP => IMP. Reaction R00181. No gene is listed for this step.
(2) IMP => Inosine. IMP + H2O <=> Inosine + Orthophosphate (R01126, EC 3.1.3.5). Catalysed by 5'/3'-nucleotidase: Mrad2831_2281.
(3) From the substrate of step 1: AMP => Adenosine. AMP + H2O <=> Adenosine + Orthophosphate (R00183, EC 3.1.3.5). Catalysed by 5'/3'-nucleotidase: Mrad2831_2281.
(4) Adenosine => Inosine. Adenosine + H2O <=> Inosine + Ammonia (R01560, EC 3.5.4.4). Catalysed by purine-nucleoside/S-methyl-5'-thioadenosine phosphorylase / adenosine deaminase: Mrad2831_5410.
(5) Inosine <=> Hypoxanthine. Inosine + Orthophosphate <=> Hypoxanthine + alpha-D-Ribose 1-phosphate (R01863, EC 2.4.2.1). Catalysed by purine-nucleoside phosphorylase: Mrad2831_3925; purine-nucleoside/S-methyl-5'-thioadenosine phosphorylase / adenosine deaminase: Mrad2831_5410.
(6) Hypoxanthine => Xanthine. Hypoxanthine + NAD+ + H2O <=> Xanthine + NADH + H+ (R01768, EC 1.17.1.4). Catalysed by xanthine dehydrogenase YagR molybdenum-binding subunit: Mrad2831_1354, Mrad2831_1529, Mrad2831_4263, Mrad2831_4486, Mrad2831_5459; xanthine dehydrogenase YagS FAD-binding subunit: Mrad2831_1530, Mrad2831_4262, Mrad2831_4485, Mrad2831_5460; xanthine dehydrogenase YagT iron-sulfur-binding subunit: Mrad2831_1531, Mrad2831_4261, Mrad2831_4484, Mrad2831_5461.
(7) Xanthine => Urate. Xanthine + NAD+ + H2O <=> Urate + NADH + H+ (R02103, EC 1.17.1.4). Catalysed by xanthine dehydrogenase YagR molybdenum-binding subunit: Mrad2831_1354, Mrad2831_1529, Mrad2831_4263, Mrad2831_4486, Mrad2831_5459; xanthine dehydrogenase YagS FAD-binding subunit: Mrad2831_1530, Mrad2831_4262, Mrad2831_4485, Mrad2831_5460; xanthine dehydrogenase YagT iron-sulfur-binding subunit: Mrad2831_1531, Mrad2831_4261, Mrad2831_4484, Mrad2831_5461.

## Guanine ribonucleotide biosynthesis, IMP => GDP,GTP (module M00050, complete in this genome)
(1) IMP => Xanthosine 5'-phosphate. IMP + NAD+ + H2O <=> Xanthosine 5'-phosphate + NADH + H+ (R01130, EC 1.1.1.205). Catalysed by IMP dehydrogenase: Mrad2831_0084.
(2) Xanthosine 5'-phosphate => GMP. ATP + Xanthosine 5'-phosphate + Ammonia <=> AMP + Diphosphate + GMP (R01230, EC 6.3.5.2). Catalysed by GMP synthase (glutamine-hydrolysing): Mrad2831_0451, Mrad2831_5032. Alternatively: ATP + Xanthosine 5'-phosphate + L-Glutamine + H2O <=> AMP + Diphosphate + GMP + L-Glutamate (R01231, EC 6.3.5.2). Catalysed by GMP synthase (glutamine-hydrolysing): Mrad2831_0451, Mrad2831_5032.
(3) GMP <=> GDP. ATP + GMP <=> ADP + GDP (R00332, EC 2.7.4.8). Catalysed by guanylate kinase: Mrad2831_3720.
(4) GDP <=> GTP. ATP + GDP <=> ADP + GTP (R00330, EC 2.7.4.6). Catalysed by nucleoside-diphosphate kinase: Mrad2831_0488.

## Adenine ribonucleotide biosynthesis, IMP => ADP,ATP (module M00049, complete in this genome)
(1) IMP => N6-(1,2-Dicarboxyethyl)-AMP. GTP + IMP + L-Aspartate <=> GDP + Orthophosphate + N6-(1,2-Dicarboxyethyl)-AMP (R01135, EC 6.3.4.4). Catalysed by adenylosuccinate synthase: Mrad2831_5638.
(2) N6-(1,2-Dicarboxyethyl)-AMP => AMP. N6-(1,2-Dicarboxyethyl)-AMP <=> Fumarate + AMP (R01083, EC 4.3.2.2). Catalysed by adenylosuccinate lyase: Mrad2831_5635.
(3) AMP <=> ADP. ATP + AMP <=> 2 ADP (R00127, EC 2.7.4.3). Catalysed by adenylate kinase: Mrad2831_2197.
(4) ADP <=> ATP. ATP + NDP <=> ADP + Nucleoside triphosphate (R00331, EC 2.7.4.6). Catalysed by nucleoside-diphosphate kinase: Mrad2831_0488.

## Guanine ribonucleotide degradation, GMP => Urate (module M00959, complete in this genome)
(1) GMP => Guanosine. GMP + H2O <=> Guanosine + Orthophosphate (R01227, EC 3.1.3.5). Catalysed by 5'/3'-nucleotidase: Mrad2831_2281.
(2) Guanosine <=> Guanine. Guanosine + Orthophosphate <=> Guanine + alpha-D-Ribose 1-phosphate (R02147, EC 2.4.2.1). Catalysed by purine-nucleoside phosphorylase: Mrad2831_3925; purine-nucleoside/S-methyl-5'-thioadenosine phosphorylase / adenosine deaminase: Mrad2831_5410.
(3) Guanine => Xanthine. Guanine + H2O <=> Xanthine + Ammonia (R01676, EC 3.5.4.3). Catalysed by guanine deaminase: Mrad2831_4793, Mrad2831_5437.
(4) Xanthine => Urate. Reaction R02103 (Mrad2831_1354, Mrad2831_1529, Mrad2831_4263, Mrad2831_4486, Mrad2831_5459, Mrad2831_1530, Mrad2831_4262, Mrad2831_4485, Mrad2831_5460, Mrad2831_1531, Mrad2831_4261, Mrad2831_4484, Mrad2831_5461), as in step 7 of module M00958.

## Purine degradation, xanthine => urea (module M00546, partly present)
(1) Xanthine => Urate. Reaction R02103 (Mrad2831_1354, Mrad2831_1529, Mrad2831_4263, Mrad2831_4486, Mrad2831_5459, Mrad2831_1530, Mrad2831_4262, Mrad2831_4485, Mrad2831_5460, Mrad2831_1531, Mrad2831_4261, Mrad2831_4484, Mrad2831_5461), as in step 7 of module M00958.
(2) Urate => 5-Hydroxyisourate. Urate + Oxygen + H2O <=> 5-Hydroxyisourate + Hydrogen peroxide (R02106, EC 1.7.3.3). Catalysed by urate oxidase: Mrad2831_0199.
(3) 5-Hydroxyisourate => 5-Hydroxy-2-oxo-4-ureido-2,5-dihydro-1H-imidazole-5-carboxylate. 5-Hydroxyisourate + H2O <=> 5-Hydroxy-2-oxo-4-ureido-2,5-dihydro-1H-imidazole-5-carboxylate (R06601, EC 3.5.2.17). Catalysed by 5-hydroxyisourate hydrolase: Mrad2831_1253, Mrad2831_5848, Mrad2831_5849, Mrad2831_6196.
(4) 5-Hydroxy-2-oxo-4-ureido-2,5-dihydro-1H-imidazole-5-carboxylate => (S)-Allantoin. 5-Hydroxy-2-oxo-4-ureido-2,5-dihydro-1H-imidazole-5-carboxylate <=> (S)-Allantoin + CO2 (R06604, EC 4.1.1.97). Catalysed by 2-oxo-4-hydroxy-4-carboxy-5-ureidoimidazoline decarboxylase: Mrad2831_5850, Mrad2831_6199.
(5) (S)-Allantoin <=> Allantoate. (S)-Allantoin + H2O <=> Allantoate (R02425, EC 3.5.2.5). Catalysed by allantoinase: Mrad2831_5844, Mrad2831_6198.
(6) Allantoate <=> Urea. Reaction R02422. No gene is listed for this step.

## Deoxyribonucleotide biosynthesis, ADP/GDP/CDP/UDP => dATP/dGTP/dCTP/dUTP (module M00053, partly present)
(1) ADP => dADP. dADP + Thioredoxin disulfide + H2O <=> Thioredoxin + ADP (R02017, EC 1.17.4.1). Catalysed by ribonucleoside-diphosphate reductase alpha chain: Mrad2831_0303.
(2) dADP <=> dATP. ATP + dADP <=> ADP + dATP (R01137, EC 2.7.4.6). Catalysed by nucleoside-diphosphate kinase: Mrad2831_0488.
(3) New starting compound: GDP => dGDP. dGDP + Thioredoxin disulfide + H2O <=> GDP + Thioredoxin (R02019, EC 1.17.4.1). Catalysed by ribonucleoside-diphosphate reductase alpha chain: Mrad2831_0303.
(4) dGDP <=> dGTP. ATP + dGDP <=> ADP + dGTP (R01857, EC 2.7.4.6). Catalysed by nucleoside-diphosphate kinase: Mrad2831_0488.
(5) New starting compound: CDP => dCDP. dCDP + Thioredoxin disulfide + H2O <=> Thioredoxin + CDP (R02024, EC 1.17.4.1). Catalysed by ribonucleoside-diphosphate reductase alpha chain: Mrad2831_0303.
(6) dCDP => dCTP. ATP + dCDP <=> ADP + dCTP (R02326, EC 2.7.4.6). Catalysed by nucleoside-diphosphate kinase: Mrad2831_0488.
(7) New starting compound: UDP => dUDP. dUDP + Thioredoxin disulfide + H2O <=> Thioredoxin + UDP (R02018, EC 1.17.4.1). Catalysed by ribonucleoside-diphosphate reductase alpha chain: Mrad2831_0303.
(8) dUDP => dUTP. ATP + dUDP <=> ADP + dUTP (R02331, EC 2.7.4.6). Catalysed by nucleoside-diphosphate kinase: Mrad2831_0488.

## Further reactions
  D-Ribose 5-phosphate => 5-Phospho-alpha-D-ribose 1-diphosphate. ATP + D-Ribose 5-phosphate <=> AMP + 5-Phospho-alpha-D-ribose 1-diphosphate (R01049, EC 2.7.6.1). Catalysed by ribose-phosphate pyrophosphokinase: Mrad2831_1487.
  1-(5'-Phosphoribosyl)-5-amino-4-imidazolecarboxamide <=> 5-Amino-4-imidazolecarboxyamide. 1-(5'-Phosphoribosyl)-5-amino-4-imidazolecarboxamide + Diphosphate <=> 5-Amino-4-imidazolecarboxyamide + 5-Phospho-alpha-D-ribose 1-diphosphate (R04378, EC 2.4.2.7). Catalysed by adenine phosphoribosyltransferase: Mrad2831_3506.
  AMP => Adenine. AMP + H2O <=> Adenine + D-Ribose 5-phosphate (R00182, EC 3.2.2.4). Catalysed by AMP nucleosidase: Mrad2831_0454.
  Adenine => Hypoxanthine. Adenine + H2O <=> Hypoxanthine + Ammonia (R01244, EC 3.5.4.2). Catalysed by adenine deaminase: Mrad2831_2849.
  Hypoxanthine => IMP. IMP + Diphosphate <=> Hypoxanthine + 5-Phospho-alpha-D-ribose 1-diphosphate (R01132, EC 2.4.2.8). Catalysed by hypoxanthine phosphoribosyltransferase: Mrad2831_3996.
  Adenine <=> Deoxyadenosine. Deoxyadenosine + Orthophosphate <=> Adenine + 2-Deoxy-D-ribose 1-phosphate (R02557, EC 2.4.2.1). Catalysed by purine-nucleoside phosphorylase: Mrad2831_3925.
  dAMP <=> dADP. ATP + dAMP <=> ADP + dADP (R01547, EC 2.7.4.3). Catalysed by adenylate kinase: Mrad2831_2197.
  dAMP <=> Deoxyadenosine. dAMP + H2O <=> Deoxyadenosine + Orthophosphate (R02088, EC 3.1.3.5, 3.1.3.89). Catalysed by 5'/3'-nucleotidase: Mrad2831_2281; 5'-nucleotidase: Mrad2831_3989.
  Deoxyinosine <=> Hypoxanthine. Deoxyinosine + Orthophosphate <=> Hypoxanthine + 2-Deoxy-D-ribose 1-phosphate (R02748, EC 2.4.2.1). Catalysed by purine-nucleoside phosphorylase: Mrad2831_3925.
  AMP <=> Adenine. AMP + Diphosphate <=> Adenine + 5-Phospho-alpha-D-ribose 1-diphosphate (R00190, EC 2.4.2.7). Catalysed by adenine phosphoribosyltransferase: Mrad2831_3506.
  Adenosine <=> Adenine. Adenosine + Orthophosphate <=> Adenine + alpha-D-Ribose 1-phosphate (R01561, EC 2.4.2.1). Catalysed by purine-nucleoside phosphorylase: Mrad2831_3925; purine-nucleoside/S-methyl-5'-thioadenosine phosphorylase / adenosine deaminase: Mrad2831_5410.
  Xanthine => Xanthosine 5'-phosphate. Xanthosine 5'-phosphate + Diphosphate <=> Xanthine + 5-Phospho-alpha-D-ribose 1-diphosphate (R02142, EC 2.4.2.8). Catalysed by hypoxanthine phosphoribosyltransferase: Mrad2831_3996.
  Xanthosine 5'-phosphate => Xanthosine. Xanthosine 5'-phosphate + H2O <=> Xanthosine + Orthophosphate (R02719, EC 3.1.3.5). Catalysed by 5'/3'-nucleotidase: Mrad2831_2281.
  Xanthosine <=> Xanthine. Xanthosine + Orthophosphate <=> Xanthine + alpha-D-Ribose 1-phosphate (R02297, EC 2.4.2.1). Catalysed by purine-nucleoside phosphorylase: Mrad2831_3925.
  (S)-Allantoin <=> (R)(-)-Allantoin (R03925, EC 5.1.99.3). Catalysed by allantoin racemase: Mrad2831_1251, Mrad2831_5137, Mrad2831_5846.
  (S)-Ureidoglycine => (S)-Ureidoglycolate. (S)-Ureidoglycine + H2O <=> (S)-Ureidoglycolate + Ammonia (R05554, EC 3.5.3.26). Catalysed by (S)-ureidoglycine aminohydrolase: Mrad2831_3011.
  (S)-Ureidoglycolate <=> Urea + Glyoxylate. (S)-Ureidoglycolate <=> Glyoxylate + Urea (R00776, EC 4.3.2.3). Catalysed by ureidoglycolate lyase: Mrad2831_3010.
  Urea => HCO3- + Ammonia. Urea + 2 H2O <=> HCO3- + 2 Ammonia (R13420, EC 3.5.1.5). Catalysed by urease subunit alpha: Mrad2831_2864, Mrad2831_6189; urease subunit gamma/beta: Mrad2831_2863, Mrad2831_6190.
  Oxamate => Oxalate + Ammonia. Oxamate + H2O <=> Oxalate + Ammonia (R11617, EC 3.5.1.126). Catalysed by oxamate amidohydrolase: Mrad2831_0869.
  ATP => AMP. ATP + H2O <=> AMP + Diphosphate (R00087, EC 3.6.1.9). Catalysed by nucleoside triphosphate diphosphatase: Mrad2831_1630.
  ATP => 3',5'-Cyclic AMP. ATP <=> 3',5'-Cyclic AMP + Diphosphate (R00089, EC 4.6.1.1). Catalysed by adenylate cyclase: Mrad2831_0215, Mrad2831_0289, Mrad2831_0574, Mrad2831_0784, Mrad2831_0986, Mrad2831_1386, Mrad2831_1495, Mrad2831_2096, Mrad2831_3172, Mrad2831_4218, Mrad2831_4417, Mrad2831_4701, Mrad2831_5268, Mrad2831_5657.
  3',5'-Cyclic AMP => AMP. 3',5'-Cyclic AMP + H2O <=> AMP (R00191, EC 3.1.4.53). Catalysed by 3',5'-cyclic-AMP phosphodiesterase: Mrad2831_4222.
  Guanine => GMP. GMP + Diphosphate <=> Guanine + 5-Phospho-alpha-D-ribose 1-diphosphate (R01229, EC 2.4.2.8). Catalysed by hypoxanthine phosphoribosyltransferase: Mrad2831_3996.
  dGTP => dGMP. dGTP + H2O <=> dGMP + Diphosphate (R01855, EC 3.6.1.-). Catalysed by XTP/dITP diphosphohydrolase: Mrad2831_2942.
  dGMP <=> Deoxyguanosine. dGMP + H2O <=> Deoxyguanosine + Orthophosphate (R01968, EC 3.1.3.5, 3.1.3.89). Catalysed by 5'/3'-nucleotidase: Mrad2831_2281; 5'-nucleotidase: Mrad2831_3989.
  dGMP <=> dGDP. ATP + dGMP <=> ADP + dGDP (R02090, EC 2.7.4.8). Catalysed by guanylate kinase: Mrad2831_3720.
  N6-Succino-2-amino-2'-deoxyadenylate => dZMP. N6-Succino-2-amino-2'-deoxyadenylate <=> dZMP + Fumarate (R12851, EC 4.3.2.2). Catalysed by adenylosuccinate lyase: Mrad2831_5635.
  dZMP => dZDP. dZMP + ATP <=> dZDP + ADP (R12852, EC 2.7.4.8). Catalysed by guanylate kinase: Mrad2831_3720.
  dZDP => dZTP. dZDP + ATP <=> dZTP + ADP (R12853, EC 2.7.4.6). Catalysed by nucleoside-diphosphate kinase: Mrad2831_0488.
  Deoxyguanosine <=> Guanine. Deoxyguanosine + Orthophosphate <=> Guanine + 2-Deoxy-D-ribose 1-phosphate (R01969, EC 2.4.2.1). Catalysed by purine-nucleoside phosphorylase: Mrad2831_3925.
  dGTP => Deoxyguanosine. dGTP + H2O <=> Deoxyguanosine + Triphosphate (R01856, EC 3.1.5.1). Catalysed by dGTPase: Mrad2831_2769.
  GTP => GMP. GTP + H2O <=> GMP + Diphosphate (R00426, EC 3.6.1.9). Catalysed by nucleoside triphosphate diphosphatase: Mrad2831_1630.
  GTP => Guanosine 3'-diphosphate 5'-triphosphate. ATP + GTP <=> AMP + Guanosine 3'-diphosphate 5'-triphosphate (R00429, EC 2.7.6.5). Catalysed by GTP diphosphokinase / guanosine-3',5'-bis(diphosphate) 3'-diphosphatase: Mrad2831_1894.
  Guanosine 3'-diphosphate 5'-triphosphate <=> Guanosine 3',5'-bis(diphosphate). Guanosine 3'-diphosphate 5'-triphosphate + H2O <=> Guanosine 3',5'-bis(diphosphate) + Orthophosphate (R03409, EC 3.6.1.11, 3.6.1.40). Catalysed by exopolyphosphatase / guanosine-5'-triphosphate,3'-diphosphate pyrophosphatase: Mrad2831_0142, Mrad2831_0495.
  Guanosine 3',5'-bis(diphosphate) <=> GDP. Guanosine 3',5'-bis(diphosphate) + H2O <=> GDP + Diphosphate (R00336, EC 3.1.7.2). Catalysed by GTP diphosphokinase / guanosine-3',5'-bis(diphosphate) 3'-diphosphatase: Mrad2831_1894.
  GTP => 3',5'-Cyclic GMP. GTP <=> 3',5'-Cyclic GMP + Diphosphate (R00434, EC 4.6.1.1). Catalysed by adenylate cyclase: Mrad2831_0215, Mrad2831_0289, Mrad2831_0574, Mrad2831_0784, Mrad2831_0986, Mrad2831_1386, Mrad2831_1495, Mrad2831_2096, Mrad2831_3172, Mrad2831_4218, Mrad2831_4417, Mrad2831_4701, Mrad2831_5268, Mrad2831_5657.
  IDP <=> ITP. ATP + IDP <=> ADP + ITP (R00722, EC 2.7.4.6). Catalysed by nucleoside-diphosphate kinase: Mrad2831_0488.
  ITP => IMP. ITP + H2O <=> IMP + Diphosphate (R00720, EC 3.6.1.66). Catalysed by XTP/dITP diphosphohydrolase: Mrad2831_2942; nucleoside triphosphate diphosphatase: Mrad2831_1630.
  alpha-D-Ribose 1-phosphate <=> D-Ribose 5-phosphate (R01057, EC 5.4.2.2, 5.4.2.7). Catalysed by phosphoglucomutase: Mrad2831_1738; phosphopentomutase: Mrad2831_0816.
  XTP => Xanthosine 5'-phosphate. XTP + H2O <=> Xanthosine 5'-phosphate + Diphosphate (R02720, EC 3.6.1.66). Catalysed by XTP/dITP diphosphohydrolase: Mrad2831_2942.
  dIDP <=> dITP. ATP + dIDP <=> ADP + dITP (R03530, EC 2.7.4.6). Catalysed by nucleoside-diphosphate kinase: Mrad2831_0488.
  dITP => 2'-Deoxyinosine 5'-phosphate. dITP + H2O <=> 2'-Deoxyinosine 5'-phosphate + Diphosphate (R03531, EC 3.6.1.66). Catalysed by XTP/dITP diphosphohydrolase: Mrad2831_2942.
  2',3'-Cyclic AMP => 3'-AMP. 2',3'-Cyclic AMP + H2O <=> 3'-AMP (R03537, EC 3.1.4.16). Catalysed by 2',3'-cyclic-nucleotide 2'-phosphodiesterase: Mrad2831_5363.
  3'-AMP => Adenosine. 3'-AMP + H2O <=> Adenosine + Orthophosphate (R01562, EC 3.1.3.6). Catalysed by 5'/3'-nucleotidase: Mrad2831_2281.
  2',3'-Cyclic GMP => Guanosine 3'-phosphate. 2',3'-Cyclic GMP + H2O <=> Guanosine 3'-phosphate (R05135, EC 3.1.4.16). Catalysed by 2',3'-cyclic-nucleotide 2'-phosphodiesterase: Mrad2831_5363.
  Guanosine 3'-phosphate => Guanosine. Guanosine 3'-phosphate + H2O <=> Guanosine + Orthophosphate (R02148, EC 3.1.3.6). Catalysed by 5'/3'-nucleotidase: Mrad2831_2281.
  Sulfate => Adenylyl sulfate. ATP + Sulfate <=> Diphosphate + Adenylyl sulfate (R00529, EC 2.7.7.4). Catalysed by sulfate adenylyltransferase subunit 1: Mrad2831_1788; sulfate adenylyltransferase subunit 2: Mrad2831_1787.
  Adenylyl sulfate => 3'-Phosphoadenylyl sulfate. ATP + Adenylyl sulfate <=> ADP + 3'-Phosphoadenylyl sulfate (R00509, EC 2.7.1.25). Catalysed by adenylylsulfate kinase: Mrad2831_1882.

## Modules complete in this genome
  De novo purine biosynthesis, PRPP + glutamine => IMP (M00048)
  Adenine ribonucleotide biosynthesis, IMP => ADP,ATP (M00049)
  Guanine ribonucleotide biosynthesis, IMP => GDP,GTP (M00050)
  PRPP biosynthesis, ribose-5P => PRPP (M00005)
  Guanine ribonucleotide degradation, GMP => Urate (M00959)
  Adenine ribonucleotide degradation, AMP => Urate (M00958)
